Pathway: Styrene degradation - Burkholderia semiarida
KEGG pathway bser00643
Organism: Burkholderia semiarida (Prokaryotes > Bacteria > Betaproteobacteria > Burkholderia)
The steps and any description are KEGG's general ones. This genome's genes are matched to them by orthology.
Only part of this genome's gene assignments is listed here.
Class: Metabolism > Xenobiotics biodegradation and metabolism

Reactions
Homogentisate => 4-Maleylacetoacetate. Homogentisate + Oxygen <=> 4-Maleylacetoacetate (R02519, EC 1.13.11.5). Catalysed by homogentisate 1,2-dioxygenase: hmgA (R0290_03890).
4-Maleylacetoacetate <=> 4-Fumarylacetoacetate (R03181, EC 5.2.1.2). Catalysed by maleylacetoacetate isomerase: maiA (R0290_14540), maiA (R0290_29570).
4-Fumarylacetoacetate => Fumarate + Acetoacetate. Acetoacetate + Fumarate <=> 4-Fumarylacetoacetate + H2O (R01364, EC 3.7.1.2). Catalysed by fumarylacetoacetase: fahA (R0290_03895).
Acrylamide => Acrylic acid. Acrylic acid + Ammonia <=> Acrylamide + H2O (R05551, EC 3.5.1.4). Catalysed by amidase: R0290_22860, R0290_28220, R0290_32090.
2-Phenylacetamide => Phenylacetic acid. 2-Phenylacetamide + H2O <=> Phenylacetic acid + Ammonia (R02540, EC 3.5.1.4). Catalysed by amidase: R0290_22860, R0290_28220, R0290_32090.
